Organism: Panicum virgatum
Source: PlantRegMap

Genes with the motif in their promoter (833):
Pavir.1KG003500 Pavir.1KG009300 Pavir.1KG034500 Pavir.1KG037300 Pavir.1KG079600 Pavir.1KG093900 Pavir.1KG119000 Pavir.1KG138300 Pavir.1KG140600 Pavir.1KG141900 Pavir.1KG147900 Pavir.1KG161600 Pavir.1KG169600 Pavir.1KG173100 Pavir.1KG173600 Pavir.1KG186700 Pavir.1KG201100 Pavir.1KG212200 Pavir.1KG219600 Pavir.1KG241300 Pavir.1KG243700 Pavir.1KG261300 Pavir.1KG293700 Pavir.1KG299500 Pavir.1KG365700
Pavir.1KG369400 Pavir.1KG369600 Pavir.1KG404100 Pavir.1KG434900 Pavir.1KG445100 Pavir.1KG448600 Pavir.1KG488900 Pavir.1KG496500 Pavir.1KG509100 Pavir.1KG511800 Pavir.1KG533600 Pavir.1KG543900 Pavir.1KG544100 Pavir.1KG552700 Pavir.1KG553900 Pavir.1NG042300 Pavir.1NG050700 Pavir.1NG054100 Pavir.1NG063500 Pavir.1NG071800 Pavir.1NG074200 Pavir.1NG075700 Pavir.1NG108200 Pavir.1NG120900 Pavir.1NG122100
Pavir.1NG139100 Pavir.1NG142600 Pavir.1NG149300 Pavir.1NG149600 Pavir.1NG155100 Pavir.1NG165700 Pavir.1NG166800 Pavir.1NG171000 Pavir.1NG174200 Pavir.1NG194100 Pavir.1NG222200 Pavir.1NG277400 Pavir.1NG280800 Pavir.1NG287400 Pavir.1NG299300 Pavir.1NG317900 Pavir.1NG323700 Pavir.1NG332700 Pavir.1NG338100 Pavir.1NG373200 Pavir.1NG378500 Pavir.1NG396200 Pavir.1NG409100 Pavir.1NG412700 Pavir.1NG412800
Pavir.1NG423200 Pavir.1NG439900 Pavir.1NG467400 Pavir.1NG469000 Pavir.1NG508000 Pavir.1NG509900 Pavir.1NG518900 Pavir.1NG530800 Pavir.1NG541700 Pavir.1NG546800 Pavir.2KG000200 Pavir.2KG001100 Pavir.2KG004300 Pavir.2KG010400 Pavir.2KG011800 Pavir.2KG017500 Pavir.2KG019400 Pavir.2KG021200 Pavir.2KG027500 Pavir.2KG028500 Pavir.2KG031700 Pavir.2KG035500 Pavir.2KG063600 Pavir.2KG067400 Pavir.2KG068300
Pavir.2KG080600 Pavir.2KG084200 Pavir.2KG099400 Pavir.2KG101600 Pavir.2KG111600 Pavir.2KG111800 Pavir.2KG119800 Pavir.2KG120200 Pavir.2KG133800 Pavir.2KG135500 Pavir.2KG140700 Pavir.2KG157300 Pavir.2KG163100 Pavir.2KG167000 Pavir.2KG177700 Pavir.2KG187100 Pavir.2KG196800 Pavir.2KG206200 Pavir.2KG210900 Pavir.2KG226100 Pavir.2KG226400 Pavir.2KG240900 Pavir.2KG242400 Pavir.2KG246700 Pavir.2KG255600
Pavir.2KG263800 Pavir.2KG264700 Pavir.2KG280500 Pavir.2KG300000 Pavir.2KG318100 Pavir.2KG318300 Pavir.2KG322100 Pavir.2KG326300 Pavir.2KG330300 Pavir.2KG331100 Pavir.2KG337200 Pavir.2KG351500 Pavir.2KG354600 Pavir.2KG365700 Pavir.2KG369800 Pavir.2KG383100 Pavir.2KG395800 Pavir.2KG426000 Pavir.2KG471200 Pavir.2KG491300 Pavir.2KG496100 Pavir.2KG501400 Pavir.2KG532100 Pavir.2KG533500 Pavir.2KG542000
Pavir.2KG557100 Pavir.2KG559600 Pavir.2KG586800 Pavir.2KG589300 Pavir.2KG593200 Pavir.2NG000900 Pavir.2NG002900 Pavir.2NG006600 Pavir.2NG006700 Pavir.2NG013400 Pavir.2NG029900 Pavir.2NG037800 Pavir.2NG045300 Pavir.2NG089800 Pavir.2NG108100 Pavir.2NG111300 Pavir.2NG118700 Pavir.2NG123400 Pavir.2NG126800 Pavir.2NG135900 Pavir.2NG147000 Pavir.2NG151400 Pavir.2NG170200 Pavir.2NG193300 Pavir.2NG233400
Pavir.2NG238200 Pavir.2NG246500 Pavir.2NG257700 Pavir.2NG298100 Pavir.2NG301300 Pavir.2NG311700 Pavir.2NG312500 Pavir.2NG331100 Pavir.2NG335800 Pavir.2NG335900 Pavir.2NG337800 Pavir.2NG346400 Pavir.2NG355300 Pavir.2NG363700 Pavir.2NG396200 Pavir.2NG396500 Pavir.2NG450400 Pavir.2NG486800 Pavir.2NG489200 Pavir.2NG489300 Pavir.2NG531700 Pavir.2NG535900 Pavir.2NG538700 Pavir.2NG552100 Pavir.2NG601200
Pavir.2NG611800 Pavir.2NG621000 Pavir.2NG625300 Pavir.2NG645300 Pavir.2NG648700 Pavir.2NG648800 Pavir.3KG022300 Pavir.3KG023600 Pavir.3KG036900 Pavir.3KG040600 Pavir.3KG058800 Pavir.3KG061800 Pavir.3KG071200 Pavir.3KG071600 Pavir.3KG072100 Pavir.3KG076200 Pavir.3KG084500 Pavir.3KG095800 Pavir.3KG098500 Pavir.3KG099200 Pavir.3KG102300 Pavir.3KG103200 Pavir.3KG117600 Pavir.3KG120700 Pavir.3KG124300
Pavir.3KG130500 Pavir.3KG143700 Pavir.3KG154600 Pavir.3KG156400 Pavir.3KG157400 Pavir.3KG173200 Pavir.3KG179700 Pavir.3KG182500 Pavir.3KG217400 Pavir.3KG217700 Pavir.3KG230800 Pavir.3KG246300 Pavir.3KG278700 Pavir.3KG284400 Pavir.3KG298100 Pavir.3KG300100 Pavir.3KG305500 Pavir.3KG319500 Pavir.3KG325800 Pavir.3KG331500 Pavir.3KG333500 Pavir.3KG335600 Pavir.3KG336000 Pavir.3KG336200 Pavir.3KG346100
Pavir.3KG346200 Pavir.3KG380800 Pavir.3KG404100 Pavir.3KG407700 Pavir.3KG436200 Pavir.3KG451100 Pavir.3KG458400 Pavir.3KG474100 Pavir.3KG481600 Pavir.3KG490000 Pavir.3KG491500 Pavir.3KG494800 Pavir.3KG498800 Pavir.3KG516000 Pavir.3KG534800 Pavir.3KG541300 Pavir.3KG554300 Pavir.3NG003900 Pavir.3NG009200 Pavir.3NG023900 Pavir.3NG051300 Pavir.3NG056700 Pavir.3NG071300 Pavir.3NG078600 Pavir.3NG079300
Pavir.3NG081900 Pavir.3NG100700 Pavir.3NG100800 Pavir.3NG116300 Pavir.3NG147200 Pavir.3NG155200 Pavir.3NG163200 Pavir.3NG173500 Pavir.3NG189000 Pavir.3NG198000 Pavir.3NG213500 Pavir.3NG214600 Pavir.3NG219900 Pavir.3NG229900 Pavir.3NG294100 Pavir.3NG295200 Pavir.4KG002100 Pavir.4KG013800 Pavir.4KG032000 Pavir.4KG040100 Pavir.4KG041100 Pavir.4KG042800 Pavir.4KG043600 Pavir.4KG080700 Pavir.4KG096200
Pavir.4KG117000 Pavir.4KG122100 Pavir.4KG140900 Pavir.4KG141200 Pavir.4KG157200 Pavir.4KG181700 Pavir.4KG182600 Pavir.4KG196600 Pavir.4KG203800 Pavir.4KG249800 Pavir.4KG258500 Pavir.4KG270600 Pavir.4KG282600 Pavir.4KG295200 Pavir.4KG298400 Pavir.4KG305500 Pavir.4KG310600 Pavir.4KG314900 Pavir.4KG319200 Pavir.4KG362400 Pavir.4KG365300 Pavir.4KG365400 Pavir.4KG389100 Pavir.4KG392200 Pavir.4NG002200
Pavir.4NG005300 Pavir.4NG007000 Pavir.4NG016200 Pavir.4NG017000 Pavir.4NG043400 Pavir.4NG050200 Pavir.4NG071200 Pavir.4NG091800 Pavir.4NG102900 Pavir.4NG117400 Pavir.4NG117500 Pavir.4NG117600 Pavir.4NG131900 Pavir.4NG149800 Pavir.4NG150000 Pavir.4NG157800 Pavir.4NG187700 Pavir.4NG196200 Pavir.4NG254200 Pavir.4NG259600 Pavir.4NG270500 Pavir.4NG281600 Pavir.4NG285500 Pavir.4NG306100 Pavir.4NG309000
Pavir.4NG317600 Pavir.4NG334300 Pavir.4NG336200 Pavir.4NG342300 Pavir.4NG345300 Pavir.4NG345600 Pavir.5KG000800 Pavir.5KG001000 Pavir.5KG001800 Pavir.5KG008900 Pavir.5KG023600 Pavir.5KG050200 Pavir.5KG086300 Pavir.5KG097800 Pavir.5KG124300 Pavir.5KG131800 Pavir.5KG141700 Pavir.5KG143300 Pavir.5KG151800 Pavir.5KG153000 Pavir.5KG154600 Pavir.5KG156500 Pavir.5KG162400 Pavir.5KG177800 Pavir.5KG178400
Pavir.5KG183600 Pavir.5KG192600 Pavir.5KG197500 Pavir.5KG215200 Pavir.5KG242300 Pavir.5KG255000 Pavir.5KG299600 Pavir.5KG308000 Pavir.5KG329100 Pavir.5KG332700 Pavir.5KG348100 Pavir.5KG357800 Pavir.5KG373100 Pavir.5KG379800 Pavir.5KG385700 Pavir.5KG386900 Pavir.5KG389000 Pavir.5KG407300 Pavir.5KG437200 Pavir.5KG439700 Pavir.5KG455700 Pavir.5KG472700 Pavir.5KG481700 Pavir.5KG486800 Pavir.5KG487100
Pavir.5KG490200 Pavir.5KG493400 Pavir.5KG494800 Pavir.5KG498900 Pavir.5KG546400 Pavir.5KG551100 Pavir.5KG560000 Pavir.5KG570100 Pavir.5KG622300 Pavir.5KG622400 Pavir.5KG640300 Pavir.5KG672100 Pavir.5KG675600 Pavir.5KG679000 Pavir.5KG692400 Pavir.5KG696000 Pavir.5KG719800 Pavir.5KG727700 Pavir.5KG728600 Pavir.5KG747800 Pavir.5KG759600 Pavir.5NG011800 Pavir.5NG015800 Pavir.5NG018800 Pavir.5NG047000
Pavir.5NG049800 Pavir.5NG050800 Pavir.5NG064800 Pavir.5NG076000 Pavir.5NG142000 Pavir.5NG173300 Pavir.5NG175400 Pavir.5NG186200 Pavir.5NG188900 Pavir.5NG207400 Pavir.5NG215700 Pavir.5NG220600 Pavir.5NG235600 Pavir.5NG245300 Pavir.5NG259500 Pavir.5NG270500 Pavir.5NG271400 Pavir.5NG272100 Pavir.5NG314300 Pavir.5NG320900 Pavir.5NG353100 Pavir.5NG353700 Pavir.5NG361100 Pavir.5NG368400 Pavir.5NG368600
Pavir.5NG368800 Pavir.5NG431200 Pavir.5NG446800 Pavir.5NG468400 Pavir.5NG491800 Pavir.5NG501400 Pavir.5NG513900 Pavir.5NG521700 Pavir.5NG584800 Pavir.5NG588700 Pavir.5NG589700 Pavir.5NG620200 Pavir.5NG626800 Pavir.5NG630200 Pavir.6KG005400 Pavir.6KG021100 Pavir.6KG041100 Pavir.6KG051200 Pavir.6KG063700 Pavir.6KG068200 Pavir.6KG068300 Pavir.6KG072600 Pavir.6KG077800 Pavir.6KG112900 Pavir.6KG117400
Pavir.6KG118900 Pavir.6KG129900 Pavir.6KG134700 Pavir.6KG138600 Pavir.6KG152400 Pavir.6KG155100 Pavir.6KG180100 Pavir.6KG180300 Pavir.6KG185300 Pavir.6KG203500 Pavir.6KG214100 Pavir.6KG230500 Pavir.6KG234000 Pavir.6KG238500 Pavir.6KG246700 Pavir.6KG246900 Pavir.6KG248900 Pavir.6KG274900 Pavir.6KG301400 Pavir.6KG306500 Pavir.6KG323700 Pavir.6KG340300 Pavir.6KG343200 Pavir.6KG354600 Pavir.6KG358500
Pavir.6KG358800 Pavir.6KG395800 Pavir.6KG404100 Pavir.6NG010900 Pavir.6NG011700 Pavir.6NG038100 Pavir.6NG041400 Pavir.6NG041500 Pavir.6NG066200 Pavir.6NG070300 Pavir.6NG072800 Pavir.6NG072900 Pavir.6NG074600 Pavir.6NG104400 Pavir.6NG104600 Pavir.6NG130700 Pavir.6NG131200 Pavir.6NG131300 Pavir.6NG134500 Pavir.6NG172000 Pavir.6NG214700 Pavir.6NG225600 Pavir.6NG237500 Pavir.6NG237600 Pavir.6NG260600
Pavir.6NG262500 Pavir.6NG283600 Pavir.6NG299100 Pavir.6NG304800 Pavir.6NG333900 Pavir.6NG342400 Pavir.6NG360800 Pavir.7KG002300 Pavir.7KG005100 Pavir.7KG009100 Pavir.7KG014200 Pavir.7KG017000 Pavir.7KG020000 Pavir.7KG026300 Pavir.7KG029200 Pavir.7KG029800 Pavir.7KG041300 Pavir.7KG057900 Pavir.7KG096800 Pavir.7KG096900 Pavir.7KG136500 Pavir.7KG144600 Pavir.7KG170200 Pavir.7KG205900 Pavir.7KG212500
Pavir.7KG232700 Pavir.7KG238900 Pavir.7KG262500 Pavir.7KG265300 Pavir.7KG265600 Pavir.7KG269400 Pavir.7KG307900 Pavir.7KG370400 Pavir.7KG371700 Pavir.7KG392400 Pavir.7KG418000 Pavir.7KG421000 Pavir.7KG435500 Pavir.7NG003300 Pavir.7NG009300 Pavir.7NG028000 Pavir.7NG057300 Pavir.7NG086700 Pavir.7NG117400 Pavir.7NG161700 Pavir.7NG172700 Pavir.7NG173300 Pavir.7NG185900 Pavir.7NG198900 Pavir.7NG219800
Pavir.7NG256100 Pavir.7NG269500 Pavir.7NG279700 Pavir.7NG280600 Pavir.7NG283800 Pavir.7NG298900 Pavir.7NG319000 Pavir.7NG320700 Pavir.7NG337800 Pavir.7NG337900 Pavir.7NG376900 Pavir.7NG379600 Pavir.7NG386000 Pavir.7NG389400 Pavir.7NG413600 Pavir.7NG415700 Pavir.7NG429600 Pavir.7NG429900 Pavir.7NG432300 Pavir.7NG432600 Pavir.8KG011300 Pavir.8KG011700 Pavir.8KG024800 Pavir.8KG043700 Pavir.8KG054200
Pavir.8KG055400 Pavir.8KG056300 Pavir.8KG056700 Pavir.8KG062500 Pavir.8KG063300 Pavir.8KG066800 Pavir.8KG068100 Pavir.8KG088200 Pavir.8KG093700 Pavir.8KG124600 Pavir.8KG125000 Pavir.8KG137700 Pavir.8KG142700 Pavir.8KG149600 Pavir.8KG152500 Pavir.8KG166800 Pavir.8KG171500 Pavir.8KG172000 Pavir.8KG199100 Pavir.8KG207300 Pavir.8KG208700 Pavir.8KG225700 Pavir.8KG271900 Pavir.8KG277400 Pavir.8KG282500
Pavir.8KG314700 Pavir.8KG316300 Pavir.8KG323500 Pavir.8KG331500 Pavir.8KG335700 Pavir.8KG348500 Pavir.8KG366400 Pavir.8KG367800 Pavir.8KG375600 Pavir.8KG377900 Pavir.8KG378600 Pavir.8KG387000 Pavir.8KG390900 Pavir.8KG391000 Pavir.8NG003200 Pavir.8NG010900 Pavir.8NG028300 Pavir.8NG030300 Pavir.8NG036400 Pavir.8NG061800 Pavir.8NG061900 Pavir.8NG078000 Pavir.8NG083500 Pavir.8NG098600 Pavir.8NG104300
Pavir.8NG105300 Pavir.8NG109100 Pavir.8NG126400 Pavir.8NG126500 Pavir.8NG130300 Pavir.8NG183200 Pavir.8NG190700 Pavir.8NG195600 Pavir.8NG199000 Pavir.8NG202400 Pavir.8NG206900 Pavir.8NG228600 Pavir.8NG243700 Pavir.8NG252100 Pavir.8NG256200 Pavir.8NG267800 Pavir.8NG268200 Pavir.8NG274800 Pavir.8NG306300 Pavir.8NG314100 Pavir.8NG314700 Pavir.8NG333300 Pavir.8NG333400 Pavir.8NG342900 Pavir.8NG350600
Pavir.8NG354500 Pavir.9KG000300 Pavir.9KG026400 Pavir.9KG034200 Pavir.9KG038100 Pavir.9KG041000 Pavir.9KG042800 Pavir.9KG046100 Pavir.9KG046200 Pavir.9KG063100 Pavir.9KG082400 Pavir.9KG123300 Pavir.9KG125300 Pavir.9KG143500 Pavir.9KG191100 Pavir.9KG192400 Pavir.9KG246200 Pavir.9KG261700 Pavir.9KG286800 Pavir.9KG287300 Pavir.9KG289100 Pavir.9KG289700 Pavir.9KG293000 Pavir.9KG310700 Pavir.9KG336000
Pavir.9KG358100 Pavir.9KG376700 Pavir.9KG382200 Pavir.9KG408000 Pavir.9KG420800 Pavir.9KG473200 Pavir.9KG543200 Pavir.9KG561200 Pavir.9KG626300 Pavir.9KG634000 Pavir.9KG645900 Pavir.9KG650500 Pavir.9NG029400 Pavir.9NG037600 Pavir.9NG050200 Pavir.9NG060600 Pavir.9NG080900 Pavir.9NG093000 Pavir.9NG103200 Pavir.9NG108300 Pavir.9NG117700 Pavir.9NG129600 Pavir.9NG144300 Pavir.9NG152400 Pavir.9NG160000
Pavir.9NG170400 Pavir.9NG207500 Pavir.9NG213500 Pavir.9NG216100 Pavir.9NG226600 Pavir.9NG233800 Pavir.9NG252400 Pavir.9NG274700 Pavir.9NG308400 Pavir.9NG309500 Pavir.9NG367300 Pavir.9NG373700 Pavir.9NG374700 Pavir.9NG390600 Pavir.9NG393300 Pavir.9NG410500 Pavir.9NG411600 Pavir.9NG413300 Pavir.9NG438200 Pavir.9NG439300 Pavir.9NG454600 Pavir.9NG458700 Pavir.9NG459400 Pavir.9NG478400 Pavir.9NG484600
Pavir.9NG495600 Pavir.9NG503300 Pavir.9NG541600 Pavir.9NG561700 Pavir.9NG562100 Pavir.9NG586900 Pavir.9NG590000 Pavir.9NG612700 Pavir.9NG637200 Pavir.9NG659800 Pavir.9NG693600 Pavir.9NG696500 Pavir.9NG699400 Pavir.9NG703000 Pavir.9NG711500 Pavir.9NG714400 Pavir.9NG741300 Pavir.9NG755200 Pavir.9NG755700 Pavir.9NG764100 Pavir.9NG766200 Pavir.9NG783200 Pavir.9NG792900 Pavir.9NG794300 Pavir.9NG811600
Pavir.9NG813100 Pavir.9NG816700 Pavir.9NG828100 Pavir.9NG839900 Pavir.J048100 Pavir.J051900 Pavir.J081500 Pavir.J081700 Pavir.J082600 Pavir.J085600 Pavir.J106400 Pavir.J135400 Pavir.J145700 Pavir.J157100 Pavir.J175300 Pavir.J202800 Pavir.J226800 Pavir.J240300 Pavir.J256300 Pavir.J257500 Pavir.J261500 Pavir.J268300 Pavir.J268400 Pavir.J284700 Pavir.J285000
Pavir.J286300 Pavir.J314500 Pavir.J322500 Pavir.J337600 Pavir.J347200 Pavir.J382800 Pavir.J398000 Pavir.J427400 Pavir.J429500 Pavir.J450100 Pavir.J462900 Pavir.J467800 Pavir.J468500 Pavir.J494300 Pavir.J542600 Pavir.J544700 Pavir.J545200 Pavir.J568300 Pavir.J585000 Pavir.J586600 Pavir.J604900 Pavir.J609600 Pavir.J629400 Pavir.J650600 Pavir.J656600
Pavir.J682200 Pavir.J685400 Pavir.J704200 Pavir.J704300 Pavir.J735200 Pavir.J736100 Pavir.J754600 Pavir.J783800

Regulon: Pavir.1KG411800 targets
